# Protein modification > phosphorylation > TKL protein kinase superfamily > protein kinase (LysM)

Organism: Chenopodium quinoa
Source: MapMan bin assignment (MapMan store resource 546)

Genes assigned to this bin (22):
aur62003206-ra, aur62003207-ra, aur62003208-ra, aur62008026-ra, aur62008027-ra, aur62008028-ra, aur62008029-ra, aur62008808-ra, aur62008809-ra, aur62008845-ra, aur62009116-ra, aur62022212-ra, aur62022651-ra, aur62022771-ra, aur62025400-ra, aur62025429-ra, aur62025430-ra, aur62025432-ra, aur62029223-ra, aur62031926-ra, aur62033195-ra, aur62043269-ra

Identifier: 18.4.1.21
Parent bin: Protein modification > phosphorylation > TKL protein kinase superfamily
